Colorectal cancer - Physeter macrocephalus (sperm whale)
KEGG pathway pcad05210
Organism: Physeter macrocephalus (sperm whale) (Eukaryotes > Animals > Mammals > Artiodactyla)
The steps and any description are KEGG's general ones. This genome's genes are matched to them by orthology.
Class: Human Diseases > Cancer: specific types

[Interactions and regulation (reference wiring, genes placed by orthology)]
GSK3B has lost its interaction with CTNNB1.
CTNNB1 activates TCF7 group (TCF7, TCF7L1, TCF7L2, LEF1).
TCF7 group induces expression of BIRC5, MYC and CCND1.
KRAS activates PIK3CB group (PIK3CB, PIK3CD, PIK3CA, PIK3R3, PIK3R1, PIK3R2), BRAF/RAF1/ARAF and RALGDS.
PIK3CB group activates AKT3/AKT1/102990087 [AKT].
AKT3/AKT1/102990087 [AKT] phosphorylates GSK3B, BAD and CASP9.
BRAF/RAF1/ARAF phosphorylates MAP2K1/MAP2K2.
MAP2K1/MAP2K2 phosphorylates MAPK1/MAPK3.
MAPK1/MAPK3 phosphorylates JUN, FOS and MYC.
MYC induces expression of CCND1.
FOS induces expression of CCND1.
JUN induces expression of CCND1.
RALGDS activates RALA/RALB.
RALA/RALB activates RAC1 group (RAC1, RAC2, RAC3, RHOA, 102979195 [RAC1]).
RAC1 group activates MAPK9/MAPK10/MAPK8.
The complex of TGFBR1 + TGFBR2 has lost its interaction with SMAD2/SMAD3.
SMAD2/SMAD3 binds SMAD4.
CASP3 activates DCC.
DCC has lost its interaction with the complex of CASP9 + APPL1.
The complex of CASP9 + APPL1 has lost its interaction with CASP3.
EGF activates EGFR.
EGFR activates 114483947 [GRB2].
EGFR indirectly activates PIK3CB group.
114483947 [GRB2] activates SOS2/SOS1/102981677 [SOS].
SOS2/SOS1/102981677 [SOS] activates HRAS group (HRAS, KRAS, NRAS, 102992439 [NRAS]).
HRAS group activates BRAF/RAF1/ARAF.
BRAF/RAF1/ARAF activates MAP2K1/MAP2K2 by phosphorylation.
MAP2K1/MAP2K2 activates MAPK1/MAPK3 by phosphorylation.
PIK3CB group activates Phosphatidylinositol-3,4,5-trisphosphate.
Phosphatidylinositol-3,4,5-trisphosphate activates AKT3/AKT1/102990087 [AKT].
AKT3/AKT1/102990087 [AKT] activates MTOR.
MTOR activates RPS6KB2/RPS6KB1.
PMAIP1 inhibits BCL2.
BCL2L11 inhibits BCL2.
BAD inhibits BCL2.
102976277 [BBC3] inhibits BCL2.
TP53 has lost its interaction with CDKN1A, GADD45A/GADD45G/GADD45B, BAK1, DDB2 and POLK.
TGFA activates EGFR.
EREG activates EGFR.
AREG activates EGFR.

[Genes]
PIK3CB (102977108): phosphatidylinositol 4,5-bisphosphate 3-kinase catalytic subunit beta isoform [K00922; EC 2.7.1.153]
PIK3CD (102978952): phosphatidylinositol 4,5-bisphosphate 3-kinase catalytic subunit delta isoform [K00922; EC 2.7.1.153]
PIK3CA (102986098): phosphatidylinositol 4,5-bisphosphate 3-kinase catalytic subunit alpha isoform [K00922; EC 2.7.1.153]
APC (102973647): adenomatous polyposis coli protein isoform X1 [K02085]
APC2 (102990003): adenomatous polyposis coli protein 2 [K02085]
CTNNB1 (102987227): catenin beta-1 [K02105]
AXIN1 (102986270): axin-1 isoform X1 [K02157]
BAD (102974655): bcl2-associated agonist of cell death [K02158]
BCL2 (102987942): apoptosis regulator Bcl-2 isoform X1 [K02161]
CASP3 (102977692): caspase-3 [K02187; EC 3.4.22.56]
TCF7 (102992878): transcription factor 7 isoform X7 [K02620]
PIK3R3 (102975555): phosphatidylinositol 3-kinase regulatory subunit gamma [K02649]
PIK3R1 (102991192): phosphatidylinositol 3-kinase regulatory subunit alpha isoform X2 [K02649]
PIK3R2 (102991779): phosphatidylinositol 3-kinase regulatory subunit beta [K02649]
HRAS (102994715): GTPase HRas isoform X2 [K02833]
GSK3B (102978702): glycogen synthase kinase-3 beta isoform X1 [K03083; EC 2.7.11.26]
SOS2 (102978925): LOW QUALITY PROTEIN: son of sevenless homolog 2 [K03099]
102981677: son of sevenless [K03099]
SOS1 (102991639): son of sevenless homolog 1 isoform X1 [K03099]
POLK (102976634): DNA polymerase kappa isoform X1 [K03511; EC 2.7.7.7]
EGF (102977431): pro-epidermal growth factor isoform X1 [K04357]
EGFR (102975467): epidermal growth factor receptor isoform X1 [K04361; EC 2.7.10.1]
114483947: growth factor receptor-bound protein 2 [K04364]
BRAF (102986916): serine/threonine-protein kinase B-raf isoform X3 [K04365; EC 2.7.11.1]
RAF1 (102987866): RAF proto-oncogene serine/threonine-protein kinase isoform X2 [K04366; EC 2.7.11.1]
MAP2K1 (102992191): dual specificity mitogen-activated protein kinase kinase 1 [K04368; EC 2.7.12.2]
MAP2K2 (102994150): dual specificity mitogen-activated protein kinase kinase 2 [K04369; EC 2.7.12.2]
MAPK1 (102984305): mitogen-activated protein kinase 1 [K04371; EC 2.7.11.24]
MAPK3 (102989074): mitogen-activated protein kinase 3 [K04371; EC 2.7.11.24]
MYC (102988128): myc proto-oncogene protein [K04377]
FOS (102982453): protein c-Fos [K04379]
102990422: axin-2 [K04385]
TGFBR2 (102995949): TGF-beta receptor type-2 isoform X1 [K04388; EC 2.7.11.30]
102979195: rho-related BTB domain-containing protein 2 [K04392]
RAC1 (102990276): ras-related C3 botulinum toxin substrate 1 isoform X2 [K04392]
CASP9 (102989458): caspase-9 isoform X1 [K04399; EC 3.4.22.62]
GADD45A (102974987): growth arrest and DNA damage-inducible protein GADD45 alpha [K04402]
GADD45G (102986518): growth arrest and DNA damage-inducible protein GADD45 gamma [K04402]
GADD45B (102993403): growth arrest and DNA damage-inducible protein GADD45 beta [K04402]
MAPK9 (102977417): mitogen-activated protein kinase 9 isoform X1 [K04440; EC 2.7.11.24]
MAPK10 (102984741): mitogen-activated protein kinase 10 [K04440; EC 2.7.11.24]
MAPK8 (102996353): mitogen-activated protein kinase 8 isoform X3 [K04440; EC 2.7.11.24]
JUN (102975458): transcription factor Jun [K04448]
TP53 (102985658): cellular tumor antigen p53 [K04451]
AKT3 (102976971): RAC-gamma serine/threonine-protein kinase isoform X3 [K04456; EC 2.7.11.1]
AKT1 (102981524): RAC-alpha serine/threonine-protein kinase isoform X1 [K04456; EC 2.7.11.1]
102990087: RAC-beta serine/threonine-protein kinase [K04456; EC 2.7.11.1]
TCF7L1 (102974053): transcription factor 7-like 1 [K04490]
TCF7L2 (102987858): transcription factor 7-like 2 isoform X1 [K04491]
LEF1 (102996605): lymphoid enhancer-binding factor 1 isoform X1 [K04492]
SMAD2 (102978015): mothers against decapentaplegic homolog 2 [K04500]
SMAD4 (102986517): mothers against decapentaplegic homolog 4 [K04501]
CCND1 (102996914): G1/S-specific cyclin-D1 [K04503]
RHOA (102983639): transforming protein RhoA [K04513]
TGFBR1 (102978050): TGF-beta receptor type-1 isoform X1 [K04674; EC 2.7.11.30]
RPS6KB2 (102976885): ribosomal protein S6 kinase beta-2 isoform X1 [K04688; EC 2.7.11.1]
RPS6KB1 (102990399): ribosomal protein S6 kinase beta-1 isoform X1 [K04688; EC 2.7.11.1]
CDKN1A (102995437): cyclin-dependent kinase inhibitor 1 [K06625]
DCC (102983454): deleted in colorectal carcinoma [K06765]
MTOR (102991493): serine/threonine-protein kinase mTOR isoform X2 [K07203; EC 2.7.11.1]
KRAS (102977125): GTPase KRas isoform X1 [K07827]
NRAS (102982641): LOW QUALITY PROTEIN: GTPase NRas [K07828]
102992439: LOW QUALITY PROTEIN: GTPase NRas-like [K07828]
RALA (102987577): ras-related protein Ral-A [K07834]
RALB (102979041): ras-related protein Ral-B [K07835]
RAC2 (102990552): ras-related C3 botulinum toxin substrate 2 isoform X1 [K07860]
RAC3 (102992553): ras-related C3 botulinum toxin substrate 3 [K07861]
BIRC5 (102977574): baculoviral IAP repeat-containing protein 5 [K08731]
RALGDS (102992808): ral guanine nucleotide dissociation stimulator isoform X8 [K08732]
APPL1 (102987883): DCC-interacting protein 13-alpha isoform X1 [K08733]
MLH1 (102987940): DNA mismatch repair protein Mlh1 [K08734]
MSH2 (102987486): DNA mismatch repair protein Msh2 [K08735]
MSH3 (102978499): DNA mismatch repair protein Msh3 isoform X1 [K08736]
MSH6 (102994456): DNA mismatch repair protein Msh6 isoform X1 [K08737]
102977457: cytochrome c [K08738]
102978194: cytochrome c [K08738]
102978471: cytochrome c [K08738]
102980282: cytochrome c [K08738]
102986675: cytochrome c [K08738]
112063874: cytochrome c [K08738]
CYCS (112066660): cytochrome c [K08738]
TGFA (102973542): protransforming growth factor alpha isoform X4 [K08774]
ARAF (102974274): serine/threonine-protein kinase A-Raf isoform X1 [K08845; EC 2.7.11.1]
AREG (102978436): amphiregulin isoform X1 [K09782]
EREG (102978154): proepiregulin [K09784]
PMAIP1 (102980477): phorbol-12-myristate-13-acetate-induced protein 1 [K10131]
102976277: bcl-2-binding component 3, isoforms 1/2 [K10132]
DDB2 (102974256): DNA damage-binding protein 2 isoform X1 [K10140]
TGFB1 (102975643): transforming growth factor beta-1 proprotein isoform X1 [K13375]
TGFB2 (102993033): transforming growth factor beta-2 proprotein isoform X1 [K13376]
TGFB3 (102977345): transforming growth factor beta-3 proprotein [K13377]
BAK1 (102991092): bcl-2 homologous antagonist/killer [K14021]
BCL2L11 (102976319): bcl-2-like protein 11 isoform X1 [K16341]
SMAD3 (102989819): mothers against decapentaplegic homolog 3 isoform X2 [K23605]
